One subsystem of EMBL GEMs Paenibacillus bovis BD3526, a genome-scale metabolic model of Paenibacillus bovis BD3526: 34 reactions and 15 genes.
The model file names no subsystems; reactions are grouped by the subsystem or pathway that their identifiers have in BiGG, VMH, KEGG or MetaCyc, so a group may be only a fragment of its pathway.

1. Calcium (Ca+2) transport out via proton antiport (periplasm)
   Calcium [cytosol] + H+ [periplasm] → H+ [cytosol] + Calcium [periplasm]
   Genes: WP_060535724.1

2. Chloride transport out via proton antiport (2:1) (periplasm)
   H+ [cytosol] + 2 Chloride [periplasm] → 2 Chloride [cytosol] + H+ [periplasm]

3. Cuprous Oxidase (Cu+1), EC 1.16.3
   4 Cu+ + 4 H+ + O2 → 4 Cu2+ + 2 H2O  (periplasm)
   Genes: WP_087071270.1

4. Copper transport in via permease (no H+)
   Cu2+ [periplasm] → Cu2+ [cytosol]
   Genes: WP_060535265.1

5. Copper (Cu+2) ABC transporter (periplasm), EC 3.6.3.4
   ATP [cytosol] + Cu2+ [cytosol] + H2O [cytosol] → ADP [cytosol] + H+ [cytosol] + Phosphate [cytosol] + Cu2+ [periplasm]
   Genes: WP_087071487.1

6. FMNH2-dependent monooxygenase, EC 1.14.14.5
   Reduced FMN + Isethionic acid + O2 → FMN + Glycolaldehyde + H+ + H2O + Sulfite  (cytosol)
   Genes: WP_060535013.1

7. FMNH2-dependent monooxygenase (methanesulfonate), EC 1.14.14.5
   Reduced FMN + Methanesulfonate + O2 → Formaldehyde + FMN + H+ + H2O + Sulfite  (cytosol)
   Genes: WP_060535013.1

8. FMNH2-dependent monooxygenase (ethanesulfonate)
   Ethanesulfonate + Reduced FMN + O2 → Acetaldehyde + FMN + H+ + H2O + Sulfite  (cytosol)
   Genes: WP_060535013.1

9. FMNH2-dependent monooxygenase (butanesulfonate), EC 1.14.14.5
   Butanesulfonate + Reduced FMN + O2 → Butanal + FMN + H+ + H2O + Sulfite  (cytosol)
   Genes: WP_060535013.1

10. FMNH2-dependent monooxygenase (sulfoacetate)
   Reduced FMN + O2 + Sulfoacetate → FMN + Glyoxylate + H+ + H2O + Sulfite  (cytosol)
   Genes: WP_060535013.1

11. Iron (II) transport via ABC system (periplasm)
   ATP [cytosol] + H2O [cytosol] + Fe2+ [periplasm] → ADP [cytosol] + Fe2+ [cytosol] + H+ [cytosol] + Phosphate [cytosol]
   Genes: WP_060533564.1 or WP_060536131.1

12. Iron (+2) transport in via permease (no H+)
   Fe2+ [periplasm] → Fe2+ [cytosol]
   Genes: WP_060535265.1

13. Enterochelin transport (secretion periplasm)
   Enterochelin [periplasm] + H+ [periplasm] → H+ [cytosol] + Enterochelin [extracellular space]

14. Ferroxidase, EC 1.16.3.1
   4 Fe2+ + 4 H+ + O2 → 4 Fe3+ + 2 H2O  (periplasm)
   Genes: WP_087071270.1

15. Mercury (Hg+2) ABC transporter (periplasm)
   ATP [cytosol] + H2O [cytosol] + Hg2+ [cytosol] → ADP [cytosol] + H+ [cytosol] + Phosphate [cytosol] + Hg2+ [periplasm]
   Genes: WP_087071487.1

16. Magnesium (Mg+2) ABC transporter (ubtake, periplasm), EC 3.6.3.2
   ATP [cytosol] + H2O [cytosol] + Magnesium [periplasm] → ADP [cytosol] + H+ [cytosol] + Magnesium [cytosol] + Phosphate [cytosol]
   Genes: WP_060534844.1 or WP_060536852.1

17. Ammonia reversible transport (periplasm)
   Ammonium [periplasm] ⇌ Ammonium [cytosol]
   Genes: none (spontaneous)

18. Nickle (Ni+2) ABC transporter (periplasm), EC 3.6.3.24
   ATP [cytosol] + H2O [cytosol] + Nickel [cytosol] → ADP [cytosol] + H+ [cytosol] + Phosphate [cytosol] + Nickel [periplasm]
   Genes: WP_087071487.1

19. Nickle (Ni+2) transport out via proton antiport (periplasm)
   Nickel [cytosol] + H+ [periplasm] → H+ [cytosol] + Nickel [periplasm]
   Genes: WP_060533039.1

20. Nitrite transport in via proton symport, reversible (periplasm)
   H+ [periplasm] + Nitrite [periplasm] ⇌ H+ [cytosol] + Nitrite [cytosol]
   Genes: WP_060534237.1

21. O2 transport via diffusion (periplasm)
   O2 [periplasm] ⇌ O2 [cytosol]
   Genes: none (spontaneous)

22. Phosphate reversible transport via symport (periplasm)
   H+ [periplasm] + Phosphate [periplasm] ⇌ H+ [cytosol] + Phosphate [cytosol]

23. Sulfate transport via ABC system (periplasm), EC 3.6.3.25
   ATP [cytosol] + H2O [cytosol] + Sulfate [periplasm] → ADP [cytosol] + H+ [cytosol] + Phosphate [cytosol] + Sulfate [cytosol]
   Genes: WP_060533568.1 and WP_060533570.1 and WP_060533571.1 and WP_060533573.1

24. Cadmium (Cd+2) ABC transporter (periplasm), EC 3.6.3.46
   ATP [cytosol] + Cadmium [cytosol] + H2O [cytosol] → ADP [cytosol] + H+ [cytosol] + Phosphate [cytosol] + Cadmium [periplasm]
   Genes: WP_087071487.1

25. Cadmium (+2) transport in via permease (no H+)
   Cadmium [periplasm] → Cadmium [cytosol]
   Genes: WP_060535265.1

26. Cadmium (Cd+2) transport out via proton antiport (periplasm)
   Cadmium [cytosol] + H+ [periplasm] → H+ [cytosol] + Cadmium [periplasm]
   Genes: WP_060533039.1

27. Cobalt (Co+2) ABC transporter (periplasm)
   ATP [cytosol] + Co2+ [cytosol] + H2O [cytosol] → ADP [cytosol] + H+ [cytosol] + Phosphate [cytosol] + Co2+ [periplasm]
   Genes: WP_087071487.1

28. Cobalt transport in via permease (no H+)
   Co2+ [periplasm] → Co2+ [cytosol]
   Genes: WP_060535265.1

29. Cobalt (Co+2) transport out via proton antiport (periplasm)
   Co2+ [cytosol] + H+ [periplasm] → H+ [cytosol] + Co2+ [periplasm]
   Genes: WP_060533039.1

30. Manganese (Mn+2) transport out via proton antiport (periplasm)
   Mn2+ [cytosol] + H+ [periplasm] → H+ [cytosol] + Mn2+ [periplasm]
   Genes: WP_060533039.1

31. Manganese transport in via permease (no H+)
   Mn2+ [periplasm] → Mn2+ [cytosol]
   Genes: WP_060535265.1

32. Zinc (Zn+2) ABC transporter, efflux (periplasm), EC 3.6.3.5
   ATP [cytosol] + H2O [cytosol] + Zinc [cytosol] → ADP [cytosol] + H+ [cytosol] + Phosphate [cytosol] + Zinc [periplasm]
   Genes: WP_087071487.1

33. Zinc transport in via permease (no H+)
   Zinc [periplasm] → Zinc [cytosol]
   Genes: WP_060535265.1

34. Zinc (Zn+2) transport out via proton antiport (periplasm)
   Zinc [cytosol] + H+ [periplasm] → H+ [cytosol] + Zinc [periplasm]
   Genes: WP_060533039.1

Genes: WP_060535724.1, WP_087071487.1, WP_060533039.1, WP_060535265.1, WP_087071270.1, WP_060535013.1, WP_060533564.1, WP_060536131.1, WP_060534844.1, WP_060536852.1, WP_060534237.1, WP_060533568.1, WP_060533570.1, WP_060533571.1, WP_060533573.1

Subsystem: Inorganic Ion Transport and Metabolism